Folate biosynthesis in Candidatus Moranbacteria bacterium

Genome GCA_016699385.1 (Other_Bacteria); 1 of 9 orthologous groups present.

- FolA, Dihydrofolate reductase (COG0262; EC 1.5.1.3): IPJ67_01605 (QQR77823.1, 166 aa)
  (6S)-5,6,7,8-tetrahydrofolate + NADP(+) = 7,8-dihydrofolate + NADPH + H(+)
Not found in this genome: FolE (COG0302), FolE2 (COG1469), NIF3 (COG0327), PhoA (COG1785), FolB (COG1539), FolK (COG0801), FolP (COG0294), FolC (COG0285)
